2-deoxy-D-ribose 1-phosphate degradation in Nestor notabilis

Class: Carbohydrate degradation. Proteins placed by automatic annotation (unreviewed entries).

Sub-pathway: D-glyceraldehyde 3-phosphate and acetaldehyde from 2-deoxy-alpha-D-ribose 1-phosphate
Step 2 of 2: deoxyribose-phosphate aldolase (EC 4.1.2.4). Genes: N333_05285 (A0A091RXG5)
  2-deoxy-D-ribose 5-phosphate = D-glyceraldehyde 3-phosphate + acetaldehyde [RHEA:12821]
